S-adenosyl-L-methionine biosynthesis in Planktothrix rubescens CCAP 1459/22

Class: Amino-acid biosynthesis. Proteins placed by automatic annotation (unreviewed entries).

Sub-pathway: S-adenosyl-L-methionine from L-methionine
Step 1 of 1: methionine adenosyltransferase (EC 2.5.1.6). Genes: metK (PLAN_100640, A0A6J7ZFV4)
  L-methionine + ATP + H2O = S-adenosyl-L-methionine + phosphate + diphosphate [RHEA:21080]
